A KEGG organism pathway
Organism: Mercenaria mercenaria (northern quahog) (Eukaryotes > Animals > other Protostomes > Mollusks)
Derived from the reference map by orthology, which does not show that the pathway is active here.

Genes
  123535687: DNA polymerase delta catalytic subunit-like [K02327; EC 2.7.7.7]
  123565060: DNA polymerase delta subunit 2-like [K02328]
  123553759: DNA polymerase delta subunit 3-like [K03504]
  123533661: DNA polymerase delta subunit 4-like [K03505]
  123563210: proliferating cell nuclear antigen-like [K04802]
  123533998: replication protein A 70 kDa DNA-binding subunit-like [K07466]
  123532148: DNA mismatch repair protein Mlh1-like [K08734]
  123551025: DNA mismatch repair protein Msh2-like [K08735]
  123565548: DNA mismatch repair protein Msh3-like isoform X1 [K08736]
  123566648: DNA mismatch repair protein Msh6-like isoform X2 [K08737]
  123525559: replication protein A 32 kDa subunit-B-like [K10739]
  123531594: uncharacterized protein LOC123531594 [K10740]
  123526144: exonuclease 1-like [K10746; EC 3.1.-.-]
  123563673: DNA ligase 1-like [K10747; EC 6.5.1.1, 6.5.1.6, 6.5.1.7]
  123533755: LOW QUALITY PROTEIN: replication factor C subunit 2-like [K10755]
  123554189: replication factor C subunit 4-like [K10755]
  123534327: replication factor C subunit 5-like [K10756]
  123556830: replication factor C subunit 3-like isoform X1 [K10756]
  123563409: mismatch repair endonuclease PMS2-like [K10858]

The pathway described above: Mismatch repair - Mercenaria mercenaria (northern quahog)
KEGG pathway mmer03430
Class: Genetic Information Processing > Replication and repair
